Glycerol degradation via glycerol kinase pathway in Acinetobacter equi

Class: Polyol metabolism. Proteins placed by automatic annotation (unreviewed entries).

Sub-pathway: sn-glycerol 3-phosphate from glycerol
Step 1 of 1: glycerol kinase (EC 2.7.1.30). Genes: glpK (AOY20_07120, A0A0N9VYT7)
  glycerol + ATP = sn-glycerol 3-phosphate + ADP + H(+) [RHEA:21644]
